UDP-L-arabinose biosynthesis and transport

Organism: Quercus lobata
Source: Plant Reactome R-QLO-1119574; GO: UDP-L-arabinose biosynthetic process (GO:0033358)

Inferred computationally, by protein orthology, from the curated rice pathway; names of forms and residue numbers follow that pathway's proteins.

Parent pathway: Carbohydrate metabolism

Steps (the source gives no order; links and order are inferred where one step's product is used by another):

Step 1: UDP-glucose + 2 NAD+ + H2O -->UDP-glucuronate + 2 NADH + 2 H+
Inputs: UDP-Glc + 2 NAD+ + H2O
Outputs: UDP-GlcA + 2 H+ + 2 NADH
Location: cytosol
Catalyst: Homologues of UGD1, UDP-glucose 6-dehydrogenase activity (EC 1.1.1.22)
Where:
  UDP-Glc = UDP-alpha-D-glucose(2-)
  UDP-GlcA = UDP-alpha-D-glucuronate(3-)
  Homologues of UGD1 = any of LOC115978885, LOC115975556, QL10p018853
Next: step 2

Step 2: Transport of UDP-glucuronate from cyt to golgi lumen
Inputs: UDP-GlcA [cytosol]
Outputs: UDP-GlcA [Golgi lumen]
Catalyst: Homologues of UUAT1 [Golgi membrane], UDP-glucuronate transmembrane transporter activity
Where:
  Homologues of UUAT1 = any of QL07p036245, LOC115985922, LOC115955951
Next: step 3

Step 3: UDP-D-glucuronate + H+ -->UDP-D-xylose + CO2
Inputs: H+ + UDP-GlcA
Outputs: UDP-Xyl + CO2
Location: Golgi lumen
Catalyst: LOC115980087, UDP-D-apiose synthase activity
Where:
  UDP-Xyl = UDP-alpha-D-xylose(2-)
Next: step 4

Step 4: UDP-Xyl->UDP-L-arabinopyranose
Inputs: UDP-Xyl
Outputs: UDP-beta-L-arabinopyranose
Location: Golgi lumen
Next: step 5

Step 5: UDP-L-arabinopyranose->UDP-Xyl
Inputs: UDP-beta-L-arabinopyranose
Outputs: UDP-Xyl
Location: Golgi lumen
Catalyst: LOC115991512 [Golgi membrane], UDP-arabinose 4-epimerase activity (EC 5.1.3.5)
Next: step 4

Step 6: UDP-L-arabinose--->UDP-arabinofuranose
Inputs: UDP-beta-L-arabinopyranose
Outputs: UDP-beta-L-arabinofuranose
Location: cytosol
Next: step 8, step 7

Step 7: UDP-arabinofuranose->UDP-L-arabinose
Inputs: UDP-beta-L-arabinofuranose
Outputs: UDP-beta-L-arabinopyranose
Location: cytosol
Catalyst: UAM [Golgi membrane], UDP-arabinopyranose mutase activity (EC 5.4.99.30)
Where:
  UAM = complex of LOC115976258, RGP5, Ghost homologue of UAM3/RGP3
Next: step 6

Step 8: transport of UDP-AraF from cyt to Golgi
Inputs: UDP-beta-L-arabinofuranose [cytosol]
Outputs: UDP-beta-L-arabinofuranose [Golgi lumen]
Catalyst: Homologues of UAfT-1 [Golgi membrane], arabinose transmembrane transporter activity
Where:
  Homologues of UAfT-1 = any of LOC115977058, LOC115974970

Step 9: L-arabinose-->beta-L-arabinose 1-phosphate
Inputs: L-arabinose + ATP
Outputs: beta-L-arabinose 1-phosphate + ADP
Location: cytosol
Catalyst: Homologues of L-arabinokinase-1, L-arabinokinase activity (EC 2.7.1.46)
Where:
  L-arabinose = L-arabinopyranose
  Homologues of L-arabinokinase-1 = any of LOC115971430, QL11p011549, QL11p009227

Genes (15): LOC115955951, LOC115971430, LOC115974970, LOC115975556, LOC115976258, LOC115977058, LOC115978885, LOC115980087, LOC115985922, LOC115991512, QL07p036245, QL10p018853, QL11p009227, QL11p011549, RGP5